L-phenylalanine biosynthesis in Pseudomonas deceptionensis

Class: Amino-acid biosynthesis. Proteins placed by automatic annotation (unreviewed entries).

Sub-pathway: phenylpyruvate from prephenate
Step 1 of 1: prephenate dehydratase (EC 4.2.1.51); chorismate mutase (EC 5.4.99.5). Genes: SAMN04489800_2429 (A0A0J6GFK6)
  prephenate + H(+) = 3-phenylpyruvate + CO2 + H2O [RHEA:21648]
  chorismate = prephenate [RHEA:13897]
